Cell cycle organisation > DNA replication > elongation > DNA polymerase epsilon complex
Lonicera japonica, MapMan bin assignment (PLAZA 5.0)

Identifier: 13.2.3.3
Parent bin: Cell cycle organisation > DNA replication > elongation
Child terms with annotated genes: Cell cycle organisation > DNA replication > elongation > DNA polymerase epsilon complex > catalytic component POL2/POLE1 (1); Cell cycle organisation > DNA replication > elongation > DNA polymerase epsilon complex > non-catalytic component Dpb2 (1); Cell cycle organisation > DNA replication > elongation > DNA polymerase epsilon complex > non-catalytic component Dpb4 (2)

Cell cycle organisation > DNA replication > elongation > DNA polymerase epsilon complex > catalytic component POL2/POLE1 (1):
- Lj2C988G5

Cell cycle organisation > DNA replication > elongation > DNA polymerase epsilon complex > non-catalytic component Dpb2 (1):
- Lj5A165T85

Cell cycle organisation > DNA replication > elongation > DNA polymerase epsilon complex > non-catalytic component Dpb4 (2):
Lj2A946T24 Lj2A964T5
